Malonyl-CoA biosynthesis in Pseudoduganella armeniaca

Class: Lipid metabolism. Proteins placed by automatic annotation (unreviewed entries).

Sub-pathway: malonyl-CoA from acetyl-CoA
Step 1 of 1: biotin carboxylase (EC 6.3.4.14). Genes: accC (C9I28_05640, A0A2R4C6N1)
  N(6)-biotinyl-L-lysyl-[protein] + hydrogencarbonate + ATP = N(6)-carboxybiotinyl-L-lysyl-[protein] + ADP + phosphate + H(+) [RHEA:13501]
Step 1 of 1: acetyl-CoA carboxytransferase (EC 2.1.3.15). Genes: accA (C9I28_12430, A0A2R4C9W6), accD (C9I28_21820, A0A2R4CES9)
  N(6)-carboxybiotinyl-L-lysyl-[protein] + acetyl-CoA = N(6)-biotinyl-L-lysyl-[protein] + malonyl-CoA [RHEA:54728]
